# Xylene degradation - Streptomyces tubercidicus
KEGG pathway stud00622
Organism: Streptomyces tubercidicus (Prokaryotes > Bacteria > Actinomycetota > Streptomyces)
Projected from a reference pathway through KEGG orthologs, so not all of it need apply to this organism.
Class: Metabolism > Xenobiotics biodegradation and metabolism

Reactions
- 2-Hydroxy-2,4-pentadienoate => 4-Hydroxy-2-oxopentanoate. 2-Hydroxy-2,4-pentadienoate + H2O <=> 4-Hydroxy-2-oxopentanoate (R02601, EC 4.2.1.80). Catalysed by 2-keto-4-pentenoate hydratase: STRTU_001455, STRTU_001637, STRTU_001678.
- 4-Hydroxy-2-oxopentanoate => Pyruvate + Acetaldehyde. Acetaldehyde + Pyruvate <=> 4-Hydroxy-2-oxopentanoate (R00750, EC 4.1.3.39). Catalysed by 4-hydroxy 2-oxovalerate aldolase: dmpG (STRTU_001457), dmpG (STRTU_001635).
- Acetaldehyde <=> Acetyl-CoA. Acetaldehyde + CoA + NAD+ <=> Acetyl-CoA + NADH + H+ (R00228, EC 1.2.1.10). Catalysed by acetaldehyde dehydrogenase: STRTU_001456, STRTU_001636.
- 2-Hydroxy-5-methyl-cis,cis-muconic semialdehyde => 2-Hydroxy-5-methyl-cis,cis-muconate. 2-Hydroxy-5-methyl-cis,cis-muconic semialdehyde + NAD+ + H2O <=> 2-Hydroxy-5-methyl-cis,cis-muconate + NADH + H+ (R05353, EC 1.2.1.85). Catalysed by aminomuconate-semialdehyde/2-hydroxymuconate-6-semialdehyde dehydrogenase: STRTU_001644.
- 2-Hydroxy-5-methyl-cis,cis-muconate <=> 2-Oxo-5-methyl-cis-muconate (R05389, EC 5.3.2.6). Catalysed by 4-oxalocrotonate tautomerase: STRTU_000932, STRTU_005664.
- 2-Oxo-5-methyl-cis-muconate => 2-Hydroxy-cis-hex-2,4-dienoate. 2-Oxo-5-methyl-cis-muconate <=> 2-Hydroxy-cis-hex-2,4-dienoate + CO2 (R05374, EC 4.1.1.77). Catalysed by 2-oxo-3-hexenedioate decarboxylase: STRTU_001643, STRTU_001677.
